A KEGG organism pathway
Organism: Secondary endosymbiont of Ctenarytaina eucalypti (Prokaryotes > Bacteria > Enterobacteria > unclassified aphid symbionts)
Projected from a reference pathway through KEGG orthologs, so not all of it need apply to this organism.

Interactions and regulation (reference wiring, genes placed by orthology):
- Key: -> activation, -| inhibition, => induced expression, =| repressed expression, --- binding, -+- dissociation, ..> indirect effect, -/- lost interaction, ... state change.
- Sulfate/Thiosulfate is linked to the complex of A359_03730 [cysA] + A359_03740 [cysW] + A359_03750 [cysU] + A359_03760 [cysP] (relation type not given)
- Lipoprotein is linked to the complex of A359_07260 [lolD] + A359_07250 [lolC_E_F]/A359_07270 [lolC_E_F] (relation type not given)
- Lipopolysaccharide is linked to the complex of A359_08910 [lptB] + A359_00460 [lptG] + A359_00450 [lptF] (relation type not given)

Genes:
- A359_03760: sulfate/thiosulfate-binding protein [K02048]
- A359_03750: sulfate ABC transporter, permease protein CysT [K02046]
- A359_03740: sulfate ABC transporter, permease protein CysW [K02047]
- A359_03730: sulfate ABC transporter, ATP-binding protein [K02045; EC 7.3.2.3]
- A359_07250: lipoprotein releasing system, transmembrane protein, LolC/E family [K09808]
- A359_07270: lipoprotein releasing system, transmembrane protein LolE [K09808]
- A359_07260: lipoprotein releasing system, ATP-binding protein [K09810; EC 7.6.2.-]
- A359_00450: putative permease [K07091]
- A359_00460: putative permease [K11720]
- A359_08910: ABC-type (unclassified) transport system, ATPase component [K06861; EC 7.5.2.5]
- A359_05040: lipid A export permease/ATP-binding protein MsbA [K11085; EC 7.5.2.6]

This pathway is ABC transporters - Secondary endosymbiont of Ctenarytaina eucalypti.
KEGG pathway sect02010
Class: Environmental Information Processing > Membrane transport

The ATP-binding cassette (ABC) transporters form one of the largest known protein families, and are widespread in bacteria, archaea, and eukaryotes. They couple ATP hydrolysis to active transport of a wide variety of substrates such as ions, sugars, lipids, sterols, peptides, proteins, and drugs. The structure of a prokaryotic ABC transporter usually consists of three components; typically two integral membrane proteins each having six transmembrane segments, two peripheral proteins that bind and hydrolyze ATP, and a periplasmic (or lipoprotein) substrate-binding protein. Many of the genes for the three components form operons as in fact observed in many bacterial and archaeal genomes. On the other hand, in a typical eukaryotic ABC transporter, the membrane spanning protein and the ATP-binding protein are fused, forming a multi-domain protein with the membrane-spanning domain (MSD) and the nucleotide-binding domain (NBD).
